A KEGG organism pathway
Organism: Snodgrassella alvi (Prokaryotes > Bacteria > Betaproteobacteria > Snodgrassella)
Genes are placed on KEGG's reference pathway by orthology. The organism may not use every step.
Only part of this genome's gene assignments is listed here.

Reactions:
* Chorismate => Anthranilate. Chorismate + L-Glutamine <=> Anthranilate + Pyruvate + L-Glutamate (R00986, EC 4.1.3.27). Catalysed by anthranilate synthase component I: SALWKB2_0270; anthranilate synthase component II: SALWKB2_1093.

This pathway is Phenazine biosynthesis - Snodgrassella alvi.
KEGG pathway salv00405
Class: Metabolism > Biosynthesis of other secondary metabolites
